AGORA2 Bacteroides uniformis ERR1203944: Thiamine metabolism
Organism: Bacteroides uniformis ERR1203944
8 reactions and 8 genes.

1. 4-amino-5-hydroxymethyl-2-methylpyrimidine synthetase (AHMMPS)
   5-amino-1-(5-phospho-D-ribosyl)imidazole + H2O → 4-Amino-5-hydroxymethyl-2-methylpyrimidine + glycolaldehyde + 0.5 O2 + phosphate  (cytosol)
   Genes: ERR1203944.contigs.RAST.CDS.2324

2. hydroxymethylpyrimidine kinase (ATP) (HMPK1), EC 2.7.1.49
   4-Amino-5-hydroxymethyl-2-methylpyrimidine + ATP → 4-Amino-2-methyl-5-phosphomethylpyrimidine + ADP + H+  (cytosol)
   Genes: ERR1203944.contigs.RAST.CDS.2320

3. phosphomethylpyrimidine kinase (PMPK), EC 2.7.4.7
   4-Amino-2-methyl-5-phosphomethylpyrimidine + ATP → 2-Methyl-4-amino-5-hydroxymethylpyrimidine diphosphate + ADP  (cytosol)
   Genes: ERR1203944.contigs.RAST.CDS.2320

4. thiamine-phosphate diphosphorylase (TMPPP), EC 2.5.1.3
   2-Methyl-4-amino-5-hydroxymethylpyrimidine diphosphate + 4-Methyl-5-(2-phosphoethyl)-thiazole + H+ → Diphosphate + Thiamin monophosphate  (cytosol)
   Genes: ERR1203944.contigs.RAST.CDS.2326

5. thiamine-phosphate kinase (TMPK), EC 2.7.4.16
   ATP + Thiamin monophosphate → ADP + Thiamine diphosphate  (cytosol)
   Genes: ERR1203944.contigs.RAST.CDS.84

6. 4-amino-2-methyl-5-phosphomethylpyrimidine synthetase (AMPMS2)
   5-amino-1-(5-phospho-D-ribosyl)imidazole + H2O + NAD+ → 4-Amino-2-methyl-5-phosphomethylpyrimidine + 2 Formate + 3 H+ + NADH  (cytosol)

7. thiazole phosphate synthesis (THZPSN)
   ATP + L-cysteine + 1-deoxy-D-xylulose 5-phosphate + L-tyrosine → 4-Hydroxy-benzyl alcohol + 4-Methyl-5-(2-phosphoethyl)-thiazole + L-alanine + AMP + CO2 + H2O + H+ + Diphosphate  (cytosol)
   Genes: ERR1203944.contigs.RAST.CDS.2327 and unknown genes and ERR1203944.contigs.RAST.CDS.2325 and ERR1203944.contigs.RAST.CDS.2322 and unknown gene

8. Thiamin Pyrophosphokinase (Ec 2.7.6.2) (TMDPK)
   ATP + Thiamin → AMP + H+ + Thiamine diphosphate  (cytosol)
   Genes: ERR1203944.contigs.RAST.CDS.903